A KEGG organism pathway
Organism: Thermococcus sibiricus (Prokaryotes > Archaea > Methanobacteriota > Thermococcus)
Genes are placed on KEGG's reference pathway by orthology. The organism may not use every step.

Reaction sequence 1:
Step 1: alpha-D-Glucose => alpha-D-Glucose 6-phosphate. alpha-D-Glucose + ADP <=> alpha-D-Glucose 6-phosphate + AMP (R09085, EC 2.7.1.147). Catalysed by ADP-dependent phosphofructokinase/glucokinase: TSIB_0252, TSIB_1220.
Step 2: alpha-D-Glucose 6-phosphate <=> D-Fructose 6-phosphate (R13199, EC 5.3.1.9). Catalysed by glucose-6-phosphate isomerase, archaeal: TSIB_0813.
Step 3: D-Fructose 6-phosphate => D-Fructose 1,6-bisphosphate. ADP + D-Fructose 6-phosphate <=> AMP + D-Fructose 1,6-bisphosphate (R05805, EC 2.7.1.146). Catalysed by ADP-dependent phosphofructokinase/glucokinase: TSIB_0252, TSIB_1220.
Step 4: D-Fructose 1,6-bisphosphate <=> Glycerone phosphate + D-Glyceraldehyde 3-phosphate (R01068, EC 4.1.2.13). Catalysed by fructose 1,6-bisphosphate aldolase/phosphatase: TSIB_1687; fructose-bisphosphate aldolase, class I: TSIB_0230.
Step 5: Glycerone phosphate <=> D-Glyceraldehyde 3-phosphate. D-Glyceraldehyde 3-phosphate <=> Glycerone phosphate (R01015, EC 5.3.1.1). Catalysed by triosephosphate isomerase (TIM): TSIB_1685.
Step 6: D-Glyceraldehyde 3-phosphate <=> 3-Phospho-D-glyceroyl phosphate. D-Glyceraldehyde 3-phosphate + Orthophosphate + NAD+ <=> 3-Phospho-D-glyceroyl phosphate + NADH + H+ (R01061, EC 1.2.1.59). Catalysed by glyceraldehyde-3-phosphate dehydrogenase (NAD(P)+) (phosphorylating): TSIB_0949. Alternatively: D-Glyceraldehyde 3-phosphate + Orthophosphate + NADP+ <=> 3-Phospho-D-glyceroyl phosphate + NADPH + H+ (R01063, EC 1.2.1.59). Catalysed by glyceraldehyde-3-phosphate dehydrogenase (NAD(P)+) (phosphorylating): TSIB_0949.
Step 7: 3-Phospho-D-glyceroyl phosphate <=> 3-Phospho-D-glycerate. ATP + 3-Phospho-D-glycerate <=> ADP + 3-Phospho-D-glyceroyl phosphate (R01512, EC 2.7.2.3). Catalysed by phosphoglycerate kinase: TSIB_0215.
  Alternative to steps 6-7: D-Glyceraldehyde 3-phosphate => 3-Phospho-D-glycerate. D-Glyceraldehyde 3-phosphate + H2O + 2 Oxidized ferredoxin <=> 3-Phospho-D-glycerate + 2 H+ + 2 Reduced ferredoxin (R07159, EC 1.2.7.6). Catalysed by glyceraldehyde-3-phosphate dehydrogenase (ferredoxin): TSIB_1686.
Step 8: 3-Phospho-D-glycerate <=> 2-Phospho-D-glycerate. 2-Phospho-D-glycerate <=> 3-Phospho-D-glycerate (R01518, EC 5.4.2.12). Catalysed by 2,3-bisphosphoglycerate-independent phosphoglycerate mutase: TSIB_1580.
Step 9: 2-Phospho-D-glycerate <=> Phosphoenolpyruvate. 2-Phospho-D-glycerate <=> Phosphoenolpyruvate + H2O (R00658, EC 4.2.1.11). Catalysed by enolase 1/2/3: TSIB_0348, TSIB_0792.
Step 10: Phosphoenolpyruvate => Pyruvate. ATP + Pyruvate <=> ADP + Phosphoenolpyruvate (R00200, EC 2.7.1.40). Catalysed by pyruvate kinase: TSIB_0471.

Reaction sequence 2:
Step 1: Oxaloacetate => Phosphoenolpyruvate. GTP + Oxaloacetate <=> GDP + Phosphoenolpyruvate + CO2 (R00431, EC 4.1.1.32). Catalysed by phosphoenolpyruvate carboxykinase (GTP): TSIB_0151. Alternatively: ITP + Oxaloacetate <=> IDP + Phosphoenolpyruvate + CO2 (R00726, EC 4.1.1.32). Catalysed by phosphoenolpyruvate carboxykinase (GTP): TSIB_0151.
Step 2: Phosphoenolpyruvate <=> 2-Phospho-D-glycerate. Reaction R00658 (TSIB_0348, TSIB_0792), as in step 9 of reaction sequence 1.
Step 3: 2-Phospho-D-glycerate <=> 3-Phospho-D-glycerate. Reaction R01518 (TSIB_1580), as in step 8 of reaction sequence 1.
Step 4: 3-Phospho-D-glycerate <=> 3-Phospho-D-glyceroyl phosphate. Reaction R01512 (TSIB_0215), as in step 7 of reaction sequence 1.
Step 5: 3-Phospho-D-glyceroyl phosphate <=> D-Glyceraldehyde 3-phosphate. Reaction R01061 (TSIB_0949), as in step 6 of reaction sequence 1. Alternatively: Reaction R01063 (TSIB_0949), as in step 6 of reaction sequence 1.
Step 6: D-Glyceraldehyde 3-phosphate <=> Glycerone phosphate. Reaction R01015 (TSIB_1685), as in step 5 of reaction sequence 1.
Step 7: Glycerone phosphate + D-Glyceraldehyde 3-phosphate <=> D-Fructose 1,6-bisphosphate. Reaction R01068 (TSIB_1687, TSIB_0230), as in step 4 of reaction sequence 1.
Step 8: D-Fructose 1,6-bisphosphate => D-Fructose 6-phosphate. D-Fructose 1,6-bisphosphate + H2O <=> D-Fructose 6-phosphate + Orthophosphate (R00762, EC 3.1.3.11). Catalysed by fructose 1,6-bisphosphate aldolase/phosphatase: TSIB_1687.

Further reactions:
  Pyruvate <=> Acetyl-CoA. 2 Reduced ferredoxin + Acetyl-CoA + CO2 + 2 H+ <=> 2 Oxidized ferredoxin + Pyruvate + CoA (R01196, EC 1.2.7.1, 1.2.7.11). Catalysed by pyruvate ferredoxin oxidoreductase alpha subunit: TSIB_1379; pyruvate ferredoxin oxidoreductase beta subunit: TSIB_1378; pyruvate ferredoxin oxidoreductase delta subunit: TSIB_1380; 2-oxoglutarate/2-oxoacid ferredoxin oxidoreductase subunit alpha: TSIB_1468, TSIB_1471, TSIB_1902; 2-oxoglutarate/2-oxoacid ferredoxin oxidoreductase subunit beta: TSIB_1467, TSIB_1470, TSIB_1901; 2-oxoisovalerate/pyruvate ferredoxin oxidoreductase gamma subunit: TSIB_1384.
  beta-D-Glucose <=> beta-D-Glucose 6-phosphate. beta-D-Glucose + ADP <=> beta-D-Glucose 6-phosphate + AMP (R09086, EC 2.7.1.147). Catalysed by ADP-dependent phosphofructokinase/glucokinase: TSIB_0252, TSIB_1220.
  alpha-D-Glucose 6-phosphate <=> beta-D-Glucose 6-phosphate (R02739, EC 5.3.1.9). Catalysed by glucose-6-phosphate isomerase, archaeal: TSIB_0813.
  alpha-D-Glucose 6-phosphate <=> beta-D-Fructose 6-phosphate (R02740, EC 5.3.1.9). Catalysed by glucose-6-phosphate isomerase, archaeal: TSIB_0813.
  D-Glyceraldehyde 3-phosphate => 3-Phospho-D-glycerate. D-Glyceraldehyde 3-phosphate + NADP+ + H2O <=> 3-Phospho-D-glycerate + NADPH + H+ (R01058, EC 1.2.1.90). Catalysed by glyceraldehyde-3-phosphate dehydrogenase [NAD(P)+]: TSIB_1868.
  D-Glyceraldehyde 3-phosphate => 3-Phospho-D-glycerate. D-Glyceraldehyde 3-phosphate + NAD+ + H2O <=> 3-Phospho-D-glycerate + NADH + H+ (R10860, EC 1.2.1.90). Catalysed by glyceraldehyde-3-phosphate dehydrogenase [NAD(P)+]: TSIB_1868.
  Pyruvate <=> Phosphoenolpyruvate. ATP + Pyruvate + H2O <=> AMP + Phosphoenolpyruvate + Orthophosphate (R00199, EC 2.7.9.2). Catalysed by pyruvate, water dikinase: TSIB_0271, TSIB_1623.
  Acetyl-CoA => Acetate. ATP + Acetate + CoA <=> ADP + Acetyl-CoA + Orthophosphate (R00229, EC 6.2.1.13). Catalysed by acetate---CoA ligase (ADP-forming) subunit alpha: TSIB_0147, TSIB_0207, TSIB_0529, TSIB_1965; acetate---CoA ligase (ADP-forming) subunit beta: TSIB_0206, TSIB_1099.
  D-Glucose 1-phosphate <=> alpha-D-Glucose 6-phosphate (R00959, EC 5.4.2.2). Catalysed by phosphomannomutase / phosphoglucomutase: TSIB_0248.

Compounds on the reference map, across all species:
Pyruvate; Acetyl-CoA; D-Glucose; Acetate; Oxaloacetate; Thiamin diphosphate; Phosphoenolpyruvate; Acetaldehyde; D-Fructose 6-phosphate; D-Glucose 1-phosphate; Glycerone phosphate; D-Glyceraldehyde 3-phosphate; (S)-Lactate; 3-Phospho-D-glycerate; beta-D-Glucose; 3-Phospho-D-glyceroyl phosphate; alpha-D-Glucose; D-Fructose 1,6-bisphosphate; Ethanol; 2-Phospho-D-glycerate; alpha-D-Glucose 6-phosphate; 2,3-Bisphospho-D-glycerate; beta-D-Glucose 6-phosphate; Salicin; 2-(alpha-Hydroxyethyl)thiamine diphosphate; Arbutin; Arbutin 6-phosphate; Salicin 6-phosphate; Enzyme N6-(lipoyl)lysine; Enzyme N6-(dihydrolipoyl)lysine; [Dihydrolipoyllysine-residue acetyltransferase] S-acetyldihydrolipoyllysine

The pathway described above: Glycolysis / Gluconeogenesis - Thermococcus sibiricus
KEGG pathway tsi00010
Class: Metabolism > Carbohydrate metabolism

Glycolysis is the process of converting glucose into pyruvate and generating small amounts of ATP (energy) and NADH (reducing power). It is a central pathway that produces important precursor metabolites: six-carbon compounds of glucose-6P and fructose-6P and three-carbon compounds of glycerone-P, glyceraldehyde-3P, glycerate-3P, phosphoenolpyruvate, and pyruvate. Acetyl-CoA, another important precursor metabolite, is produced by oxidative decarboxylation of pyruvate. When the enzyme genes of this pathway are examined in completely sequenced genomes, the reaction steps of three-carbon compounds from glycerone-P to pyruvate form a conserved core module, which is found in almost all organisms and which sometimes contains operon structures in bacterial genomes. Gluconeogenesis is a synthesis pathway of glucose from noncarbohydrate precursors. It is essentially a reversal of glycolysis with minor variations of alternative paths.

Modules complete in this genome:
  Glycolysis, core module involving three-carbon compounds (M00002)
  Gluconeogenesis, oxaloacetate => fructose-6P (M00003)
  Glycolysis (Embden-Meyerhof pathway), glucose => pyruvate (M00001)
  Pyruvate oxidation, pyruvate => acetyl-CoA (M00307)

Related pathways:
  Citrate cycle (TCA cycle); Pentose phosphate pathway; Starch and sucrose metabolism; Pyruvate metabolism; Propanoate metabolism; Carbon fixation by Calvin cycle
